Organism: Tarenaya hassleriana
Source: MapMan bin assignment (PLAZA 5.0)

Genes assigned to this bin (1):
- THA.LOC104817858

MapMan bin: Cytoskeleton organisation > microtubular network > microtubule Tubulin heterodimer formation > Augmin gamma-Tubulin Ring Complex recruiting complex > component AUG4
Identifier: 20.1.2.2.4
Parent bin: Cytoskeleton organisation > microtubular network > microtubule Tubulin heterodimer formation > Augmin gamma-Tubulin Ring Complex recruiting complex
